Organism: Lentinus tigrinus ALCF2SS1-6. Proteins placed by automatic annotation (unreviewed entries).

Sub-pathway: L-threonine from L-aspartate
Step 2 of 5: aspartate-semialdehyde dehydrogenase (EC 1.2.1.11). Genes: L227DRAFT_490743 (A0A5C2SU91)
  L-aspartate 4-semialdehyde + phosphate + NADP(+) = 4-phospho-L-aspartate + NADPH + H(+) [RHEA:24284]
Step 3 of 5: homoserine dehydrogenase (EC 1.1.1.3). Genes: L227DRAFT_546491 (A0A5C2SE60)
  L-homoserine + NADP(+) = L-aspartate 4-semialdehyde + NADPH + H(+) [RHEA:15761]
Step 4 of 5: homoserine kinase (EC 2.7.1.39). Genes: L227DRAFT_528932 (A0A5C2S4B8)
  L-homoserine + ATP = O-phospho-L-homoserine + ADP + H(+) [RHEA:13985]

Not placed at a step:
Other members. Genes: L227DRAFT_546940 (A0A5C2SA10)

Pathway: L-threonine biosynthesis (amino-acid biosynthesis) in Lentinus tigrinus ALCF2SS1-6.
